# RNA biosynthesis > RNA polymerase I-dependent transcription

Organism: Ostreococcus lucimarinus
Source: MapMan bin assignment (Mercator4 X4, Ensembl Plants 39)

RNA biosynthesis > RNA polymerase I-dependent transcription > TFIa/RRN3 basal transcription factor (1):
- OSTLU_26246 (predicted protein)

RNA biosynthesis > RNA polymerase I-dependent transcription > CCG/MEE12 transcription initiation factor (1):
OSTLU_27617

RNA biosynthesis > RNA polymerase I-dependent transcription > TFIf basal transcription factor complex (1):
- OSTLU_17613 (predicted protein)

RNA biosynthesis > RNA polymerase I-dependent transcription > TTF1 transcription termination factor (1):
OSTLU_25549

Identifier: 15.2
Parent bin: RNA biosynthesis
Child terms with annotated genes: RNA biosynthesis > RNA polymerase I-dependent transcription > TFIa/RRN3 basal transcription factor (1); RNA biosynthesis > RNA polymerase I-dependent transcription > CCG/MEE12 transcription initiation factor (1); RNA biosynthesis > RNA polymerase I-dependent transcription > TFIf basal transcription factor complex (1); RNA biosynthesis > RNA polymerase I-dependent transcription > TTF1 transcription termination factor (1)
